Pathway: Thiamine metabolism - Brevundimonas diminuta
KEGG pathway bdm00730
Organism: Brevundimonas diminuta (Prokaryotes > Bacteria > Alphaproteobacteria > Brevundimonas)
Projected from a reference pathway through KEGG orthologs, so not all of it need apply to this organism.
Class: Metabolism > Metabolism of cofactors and vitamins

## Thiamine biosynthesis, prokaryotes, AIR (+ DXP/glycine) => TMP/TPP (module M00895, partly present)
1. Sulfur-carrier protein => Adenylyl-[sulfur-carrier protein]. Reaction R07459. No gene is listed for this step.
2. Adenylyl-[sulfur-carrier protein] => Thiocarboxy-[sulfur-carrier protein]. Reaction R07461. No gene is listed for this step.
3. New starting compound: Glycine => Iminoglycine. Glycine + Oxygen <=> Iminoglycine + Hydrogen peroxide (R07463, EC 1.4.3.19). Catalysed by glycine oxidase: EQG53_09315.
4. 1-Deoxy-D-xylulose 5-phosphate + Iminoglycine + Thiocarboxy-[sulfur-carrier protein] => 2-[(2R,5Z)-2-Carboxy-4-methylthiazol-5(2H)-ylidene]ethyl phosphate. Reaction R10247. No gene is listed for this step.
5. 2-[(2R,5Z)-2-Carboxy-4-methylthiazol-5(2H)-ylidene]ethyl phosphate => 2-(2-Carboxy-4-methylthiazol-5-yl)ethyl phosphate. Reaction R09977. No gene is listed for this step.
6. New starting compound: Aminoimidazole ribotide => 4-Amino-2-methyl-5-(phosphooxymethyl)pyrimidine. Aminoimidazole ribotide + S-Adenosyl-L-methionine <=> 4-Amino-2-methyl-5-(phosphooxymethyl)pyrimidine + 5'-Deoxyadenosine + L-Methionine + Formate + CO (R03472, EC 4.1.99.17). Catalysed by phosphomethylpyrimidine synthase: thiC (EQG53_06695).
7. 4-Amino-2-methyl-5-(phosphooxymethyl)pyrimidine => 4-Amino-5-hydroxymethyl-2-methylpyrimidine diphosphate. ATP + 4-Amino-2-methyl-5-(phosphooxymethyl)pyrimidine <=> ADP + 4-Amino-5-hydroxymethyl-2-methylpyrimidine diphosphate (R04509, EC 2.7.4.7). Catalysed by hydroxymethylpyrimidine/phosphomethylpyrimidine kinase: thiD (EQG53_06855).
8. 4-Amino-5-hydroxymethyl-2-methylpyrimidine diphosphate + 2-(2-Carboxy-4-methylthiazol-5-yl)ethyl phosphate => Thiamin monophosphate. 4-Amino-5-hydroxymethyl-2-methylpyrimidine diphosphate + 2-(2-Carboxy-4-methylthiazol-5-yl)ethyl phosphate <=> Thiamin monophosphate + Diphosphate + CO2 (R10712, EC 2.5.1.3). Catalysed by thiamine-phosphate pyrophosphorylase: thiE (EQG53_15815), EQG53_04100.
9. Thiamin monophosphate => Thiamin diphosphate. ATP + Thiamin monophosphate <=> ADP + Thiamin diphosphate (R00617, EC 2.7.4.16). Catalysed by thiamine-monophosphate kinase: thiL (EQG53_11025).

## Thiamine salvage pathway, HMP/HET => TMP (module M00899, partly present)
1. 5-(2-Hydroxyethyl)-4-methylthiazole => 4-Methyl-5-(2-phosphooxyethyl)thiazole. Reaction R04448. No gene is listed for this step.
2. New starting compound: 4-Amino-5-hydroxymethyl-2-methylpyrimidine => 4-Amino-2-methyl-5-(phosphooxymethyl)pyrimidine. ATP + 4-Amino-5-hydroxymethyl-2-methylpyrimidine <=> ADP + 4-Amino-2-methyl-5-(phosphooxymethyl)pyrimidine (R03471, EC 2.7.1.49). Catalysed by hydroxymethylpyrimidine/phosphomethylpyrimidine kinase: thiD.
3. 4-Amino-2-methyl-5-(phosphooxymethyl)pyrimidine => 4-Amino-5-hydroxymethyl-2-methylpyrimidine diphosphate. Reaction R04509 (thiD), as in step 7 of module M00895.
4. 4-Amino-5-hydroxymethyl-2-methylpyrimidine diphosphate + 4-Methyl-5-(2-phosphooxyethyl)thiazole => Thiamin monophosphate. 4-Amino-5-hydroxymethyl-2-methylpyrimidine diphosphate + 4-Methyl-5-(2-phosphooxyethyl)thiazole <=> Diphosphate + Thiamin monophosphate (R03223, EC 2.5.1.3). Catalysed by thiamine-phosphate pyrophosphorylase: thiE, EQG53_04100.

## Further reactions
  Thiamin diphosphate => Thiamin triphosphate. Thiamin diphosphate + ADP <=> Thiamin triphosphate + AMP (R11319, EC 2.7.4.3). Catalysed by adenylate kinase: EQG53_09175.
  D-Glyceraldehyde 3-phosphate + Pyruvate => 1-Deoxy-D-xylulose 5-phosphate. Pyruvate + D-Glyceraldehyde 3-phosphate <=> 1-Deoxy-D-xylulose 5-phosphate + CO2 (R05636, EC 2.2.1.7). Catalysed by 1-deoxy-D-xylulose-5-phosphate synthase: EQG53_08110.
  [Enzyme]-cysteine + L-Cysteine => [Enzyme]-S-sulfanylcysteine. [Enzyme]-cysteine + L-Cysteine <=> [Enzyme]-S-sulfanylcysteine + L-Alanine (R07460, EC 2.8.1.7). Catalysed by cysteine desulfurase: EQG53_11520.
